# Predicted complex CCDC181-PPP1R7
Organism: Homo sapiens
Complex Portal accession: CPX-22958

Components:
PPP1R7 (Protein phosphatase 1 regulatory subunit 7, UniProt Q15435)
CCDC181 (Coiled-coil domain-containing protein 181, UniProt Q5TID7)

hu.MAP: huMAP3_07847.1
Evidence: machine learning method evidence used in automatic assertion (ECO:0008004)